Glutamine biosynthesis in Sphingosinithalassobacter tenebrarum zrk23

Genome GCF_011057975.1 (Alphaproteobacteria); 6 of 6 orthologous groups present.

- GdhA, Glutamate dehydrogenase (COG0334; EC 1.4.1.2;EC 1.4.1.4): G5C33_RS05990 (WP_165326384.1, 355 aa), G5C33_RS06000 (WP_165326385.1, 350 aa), G5C33_RS14965 (WP_165327880.1, 349 aa), G5C33_RS18220 (WP_228275303.1, 352 aa)
  L-glutamate + NAD(+) + H2O = 2-oxoglutarate + NH4(+) + NADH + H(+); L-glutamate + NADP(+) + H2O = 2-oxoglutarate + NH4(+) + NADPH + H(+)
- GlnA, Glutamine synthetase (COG0174; EC 6.3.1.2): G5C33_RS15775 (WP_165328018.1, 470 aa)
  L-glutamate + NH4(+) + ATP = L-glutamine + ADP + phosphate + H(+)
- GltB1, Glutamate synthase domain 1 (COG0067; EC 1.4.1.13): G5C33_RS02560 (WP_165325777.1, 1511 aa)
  2 L-glutamate + NADP(+) = L-glutamine + 2-oxoglutarate + NADPH + H(+)
- GltB2, Glutamate synthase domain 2 (COG0069; EC 1.4.1.13): G5C33_RS02560 (WP_165325777.1, 1511 aa)
  2 L-glutamate + NADP(+) = L-glutamine + 2-oxoglutarate + NADPH + H(+)
- GltB3, Glutamate synthase domain 3 (COG0070; EC 1.4.1.13): G5C33_RS02560 (WP_165325777.1, 1511 aa)
  2 L-glutamate + NADP(+) = L-glutamine + 2-oxoglutarate + NADPH + H(+)
- GltD, NADPH-dependent glutamate synthase small chain (COG0493; EC 1.4.1.13): G5C33_RS02550 (WP_165325775.1, 482 aa), G5C33_RS08095 (WP_165326753.1, 437 aa)
  2 L-glutamate + NADP(+) = L-glutamine + 2-oxoglutarate + NADPH + H(+)
